# Pantothenate and CoA biosynthesis - Geobacter sulfurreducens PCA
KEGG pathway gsu00770
Organism: Geobacter sulfurreducens PCA (Prokaryotes > Bacteria > Thermodesulfobacteriota > Geobacter)
Derived from the reference map by orthology, which does not show that the pathway is active here.
Class: Metabolism > Metabolism of cofactors and vitamins

[Coenzyme A biosynthesis, pantothenate => CoA (module M00120, complete in this genome)]
(1) Pantothenate => D-4'-Phosphopantothenate. ATP + Pantothenate <=> ADP + D-4'-Phosphopantothenate (R03018, EC 2.7.1.33). Catalysed by type III pantothenate kinase: coaX (GSU1934).
(2) D-4'-Phosphopantothenate => (R)-4'-Phosphopantothenoyl-L-cysteine. CTP + D-4'-Phosphopantothenate + L-Cysteine <=> CMP + Diphosphate + (R)-4'-Phosphopantothenoyl-L-cysteine (R04231, EC 6.3.2.5). Catalysed by phosphopantothenoylcysteine decarboxylase / phosphopantothenate---cysteine ligase: coaBC (GSU1124).
(3) (R)-4'-Phosphopantothenoyl-L-cysteine => Pantetheine 4'-phosphate. (R)-4'-Phosphopantothenoyl-L-cysteine <=> Pantetheine 4'-phosphate + CO2 (R03269, EC 4.1.1.36). Catalysed by phosphopantothenoylcysteine decarboxylase / phosphopantothenate---cysteine ligase: coaBC.
(4) Pantetheine 4'-phosphate <=> Dephospho-CoA. ATP + Pantetheine 4'-phosphate <=> Diphosphate + Dephospho-CoA (R03035, EC 2.7.7.3). Catalysed by pantetheine-phosphate adenylyltransferase: coaD (GSU1243).
(5) Dephospho-CoA => CoA. ATP + Dephospho-CoA <=> ADP + CoA (R00130, EC 2.7.1.24). Catalysed by dephospho-CoA kinase: GSU0513.

[Pantothenate biosynthesis, valine/L-aspartate => pantothenate (module M00119, partly present)]
(1) L-Valine <=> 3-Methyl-2-oxobutanoic acid. L-Valine + 2-Oxoglutarate <=> 3-Methyl-2-oxobutanoic acid + L-Glutamate (R01214, EC 2.6.1.42). Catalysed by branched-chain amino acid aminotransferase: ilvE (GSU0656).
(2) 3-Methyl-2-oxobutanoic acid => 2-Dehydropantoate. 5,10-Methylenetetrahydrofolate + 3-Methyl-2-oxobutanoic acid + H2O <=> Tetrahydrofolate + 2-Dehydropantoate (R01226, EC 2.1.2.11). Catalysed by 3-methyl-2-oxobutanoate hydroxymethyltransferase: panB (GSU1705).
(3) 2-Dehydropantoate <=> (R)-Pantoate. (R)-Pantoate + NADP+ <=> 2-Dehydropantoate + NADPH + H+ (R02472, EC 1.1.1.169). Catalysed by 2-dehydropantoate 2-reductase: panE (GSU2683).
(4) New starting compound: L-Aspartate => beta-Alanine. Reaction R00489. No gene is listed for this step.
(5) (R)-Pantoate + beta-Alanine => Pantothenate. ATP + (R)-Pantoate + beta-Alanine <=> AMP + Diphosphate + Pantothenate (R02473, EC 6.3.2.1). Catalysed by pantoate--beta-alanine ligase: panC (GSU1706).

[Further reactions]
- Pantetheine 4'-phosphate <=> Dephospho-CoA. Dephospho-CoA + H2O <=> Pantetheine 4'-phosphate + AMP (R03036, EC 3.6.1.9). Catalysed by nucleoside triphosphate diphosphatase: mazG (GSU1174).
- CoA + Apo-[acyl-carrier protein] => Acyl-carrier protein + Adenosine 3',5'-bisphosphate. CoA + Apo-[acyl-carrier protein] <=> Adenosine 3',5'-bisphosphate + Acyl-carrier protein (R01625, EC 2.7.8.7). Catalysed by holo-[acyl-carrier protein] synthase: acpS (GSU1803).
- Acyl-carrier protein => Pantetheine 4'-phosphate + Apo-[acyl-carrier protein]. Acyl-carrier protein + H2O <=> Pantetheine 4'-phosphate + Apo-[acyl-carrier protein] (R01623, EC 3.1.4.14). Catalysed by acyl carrier protein phosphodiesterase: acpH (GSU1184).
- Pyruvate => (S)-2-Acetolactate. (S)-2-Acetolactate + CO2 <=> 2 Pyruvate (R00226, EC 2.2.1.6). Catalysed by acetolactate synthase I/II/III large subunit: ilvB (GSU1911); acetolactate synthase I/III small subunit: ilvN (GSU1910).
- (S)-2-Acetolactate => (R)-2,3-Dihydroxy-3-methylbutanoate. (R)-2,3-Dihydroxy-3-methylbutanoate + NADP+ <=> (S)-2-Acetolactate + NADPH + H+ (R04439, EC 1.1.1.86). Catalysed by ketol-acid reductoisomerase: ilvC (GSU1909).
- (R)-2,3-Dihydroxy-3-methylbutanoate => 3-Methyl-2-oxobutanoic acid. (R)-2,3-Dihydroxy-3-methylbutanoate <=> 3-Methyl-2-oxobutanoic acid + H2O (R04441, EC 4.2.1.9). Catalysed by dihydroxy-acid dehydratase: ilvD (GSU1912).
- Pantetheine => Pantetheine 4'-phosphate. ATP + Pantetheine <=> ADP + Pantetheine 4'-phosphate (R02971, EC 2.7.1.33). Catalysed by type III pantothenate kinase: coaX.
- N-((R)-Pantothenoyl)-L-cysteine => (R)-4'-Phosphopantothenoyl-L-cysteine. ATP + N-((R)-Pantothenoyl)-L-cysteine <=> ADP + (R)-4'-Phosphopantothenoyl-L-cysteine (R04391, EC 2.7.1.33). Catalysed by type III pantothenate kinase: coaX.

[Modules complete in this genome]
- Valine/isoleucine biosynthesis, pyruvate => valine / 2-oxobutanoate => isoleucine (M00019)
- Coenzyme A biosynthesis, pantothenate => CoA (M00120)
